Organism: Rattus norvegicus (translated from human by orthology)
Evidence: text mining, prediction, high-throughput screens or automatic expansion of pathway diagrams; not curated as such by hand

Text-mined or predicted regulation:
Egf acts on [this gene product] [BEL-Large-Corpus; PMID 17081983]
E2f4 regulates transcription of [this gene product] [HTRIdb, PAZAR, DoRothEA confidence D; PMID 17531812]
Transcription factors without a cited paper, each regulates transcription of [this gene product]: A0A8I5ZMQ8 [ARACNe-GTEx, PAZAR, DoRothEA confidence D]; Egr1, Esr1, Foxa1, Hnf4a, Mitf, Tfap2c [PAZAR, DoRothEA confidence D]; Ets1 [HOCOMOCO, PAZAR, DoRothEA confidence C]; Gata2 [JASPAR, PAZAR, DoRothEA confidence C]

Target: A6J477
Identifier: A6J477